# Prion disease - Herpailurus yagouaroundi (jaguarundi)
KEGG pathway pyu05020
Organism: Herpailurus yagouaroundi (jaguarundi) (Eukaryotes > Animals > Mammals > Carnivora)
Projected from a reference pathway through KEGG orthologs, so not all of it need apply to this organism.
Class: Human Diseases > Neurodegenerative disease

## Interactions and regulation (reference wiring, genes placed by orthology)
- Key: -> activation, -| inhibition, => induced expression, =| repressed expression, --- binding, -+- dissociation, ..> indirect effect, -/- lost interaction, ... state change.
- PRNP ... PRNP
- PRNP --- NCAM1/NCAM2; LAMC1
- PRNP -> STIP1; FYN
- PRNP -> SOD1 (indirect effect)
- PRNP -| BAX (indirect effect)
- STIP1 -> 3',5'-Cyclic AMP
- 3',5'-Cyclic AMP -> PRKACA/PRKACB
- PRNP --- HSPA5
- Calcium cation -> PPP3CA group (PPP3CA, PPP3CB, PPP3CC, PPP3R1, PPP3R2)
- PPP3CA group -> BAD (dephosphorylation)
- PRNP -| HSPA5
- PRNP -> RYR1/RYR2/RYR3; ITPR1/ITPR2/ITPR3 (indirect effect)
- HSPA5 -| EIF2AK3
- EIF2AK3 -> EIF2S1
- EIF2S1 -> ATF4
- ATF4 => DDIT3
- 121020796 [CASP12] -> CASP3
- PRNP -| CACNA1B group (CACNA1B, CACNA1C, CACNA1D, CACNA1F, CACNA1S)
- PRNP -| the complex of PSMA6 group (PSMA6, PSMA2, PSMA4, PSMA7, PSMA8, PSMA5, PSMA1, PSMA3, PSMB6, PSMB7, PSMB3, PSMB2, PSMB5, PSMB1, PSMB4, 121039007 [PSMA6]) + PSMC2 group (PSMC2, PSMC1, PSMC4, PSMC6, PSMC3, PSMC5, PSMD2, PSMD1, PSMD3, PSMD9, PSMD12, PSMD11, PSMD6, PSMD7, PSMD13, PSMD4, PSMD14, PSMD8, ADRM1, SEM1)
- APAF1 -> CASP9
- CASP9 -> CASP3
- CYCS group (CYCS, 121030343 [CYC], 121034013 [CYC], 121034919 [CYC]) -> CASP9
- PRNP ... PRNP
- PRNP ... PRNP
- PRNP -> NOTCH1 (indirect effect)
- PRNP -> CAV1/CAV2/CAV3
- CAV1/CAV2/CAV3 -> FYN
- FYN -> PIK3CD group (PIK3CD, PIK3CB, PIK3CA, PIK3R2, PIK3R1, PIK3R3)
- PIK3CD group -> PRKCD
- PRKCD -> the complex of CYBB + CYBA + NCF1 + NCF2 + RAC1/RAC2 + NCF4
- the complex of CYBB + CYBA + NCF1 + NCF2 + RAC1/RAC2 + NCF4 -> MAPK3/MAPK1
- the complex of CYBB + CYBA + NCF1 + NCF2 + RAC1/RAC2 + NCF4 -> Hydrogen peroxide/Superoxide
- MAPK3/MAPK1 -> CREB1 group (CREB1, ATF2, ATF4, CREB3L4, CREB3L3, CREB3L2, CREB3, CREB3L1, CREB5, ATF6B)
- CREB1 group => EGR1
- EGR1 => CCL5
- PRNP -> GSK3B; CSNK2A1/CSNK2A2/CSNK2B
- CSNK2A1/CSNK2A2/CSNK2B -| KIF5B group (KIF5B, KIF5C, KIF5A, KLC3, KLC2, KLC4, KLC1) (phosphorylation)
- GSK3B -| KIF5B group (phosphorylation)

## Genes
- SDHA (121021783): succinate dehydrogenase [ubiquinone] flavoprotein subunit, mitochondrial isoform X1 [K00234; EC 1.3.5.1]
- SDHB (121021883): succinate dehydrogenase [ubiquinone] iron-sulfur subunit, mitochondrial [K00235; EC 1.3.5.1]
- SDHC (121015470): succinate dehydrogenase cytochrome b560 subunit, mitochondrial [K00236]
- SDHD (121035386): succinate dehydrogenase [ubiquinone] cytochrome b small subunit, mitochondrial isoform X1 [K00237]
- 121042025: succinate dehydrogenase (ubiquinone) membrane anchor subunit [K00237]
- UQCRFS1 (121024703): ubiquinol-cytochrome c reductase iron-sulfur subunit [K00411; EC 7.1.1.8]
- CYTB (26129881): cytochrome b [K00412]
- CYC1 (121043133): ubiquinol-cytochrome c reductase cytochrome c1 subunit [K00413]
- UQCRC1 (121011166): ubiquinol-cytochrome c reductase core subunit 1 [K00414]
- UQCRC2 (121019403): ubiquinol-cytochrome c reductase core subunit 2 [K00415]
- UQCRH (121027060): ubiquinol-cytochrome c reductase subunit 6 [K00416]
- 121027103: ubiquinol-cytochrome c reductase subunit 7 [K00417]
- UQCRB (121042730): ubiquinol-cytochrome c reductase subunit 7 [K00417]
- UQCRQ (121010691): ubiquinol-cytochrome c reductase subunit 8 [K00418]
- UQCR10 (121022686): ubiquinol-cytochrome c reductase subunit 9 [K00419]
- UQCR11 (121021430): ubiquinol-cytochrome c reductase subunit 10 [K00420]
- 121038261: ubiquinol-cytochrome c reductase subunit 10 [K00420]
- PIK3CD (121020585): phosphatidylinositol 4,5-bisphosphate 3-kinase catalytic subunit delta isoform isoform X1 [K00922; EC 2.7.1.153]
- PIK3CB (121033733): phosphatidylinositol 4,5-bisphosphate 3-kinase catalytic subunit beta isoform [K00922; EC 2.7.1.153]
- PIK3CA (121034018): phosphatidylinositol 4,5-bisphosphate 3-kinase catalytic subunit alpha isoform [K00922; EC 2.7.1.153]
- APAF1 (121040562): apoptotic protease-activating factor 1 isoform X1 [K02084]
- ATP8 (26129875): ATP synthase F0 subunit 8 [K02125]
- ATP6 (26129851): ATP synthase F0 subunit 6 [K02126]
- ATP5PB (121027672): ATP synthase F(0) complex subunit B1, mitochondrial [K02127]
- 121013560: F-type H+-transporting ATPase subunit c [K02128]
- 121013911: F-type H+-transporting ATPase subunit c [K02128]
- 121026225: F-type H+-transporting ATPase subunit c [K02128]
- ATP5MC3 (121030730): ATP synthase F(0) complex subunit C3, mitochondrial [K02128]
- 121037957: F-type H+-transporting ATPase subunit c [K02128]
- ATP5MC2 (121038479): ATP synthase F(0) complex subunit C2, mitochondrial isoform X1 [K02128]
- ATP5MC1 (121044831): ATP synthase F(0) complex subunit C1, mitochondrial [K02128]
- ATP5PF (121036053): ATP synthase-coupling factor 6, mitochondrial [K02131]
- ATP5F1A (121032976): ATP synthase subunit alpha, mitochondrial [K02132]
- ATP5F1B (121040909): ATP synthase subunit beta, mitochondrial [K02133; EC 7.1.2.2]
- ATP5F1D (121024508): ATP synthase subunit delta, mitochondrial [K02134]
- ATP5F1E (121019955): ATP synthase subunit epsilon, mitochondrial [K02135]
- ATP5F1C (121014841): ATP synthase subunit gamma, mitochondrial isoform X1 [K02136]
- 121033850: F-type H+-transporting ATPase subunit O [K02137]
- ATP5PO (121035978): ATP synthase subunit O, mitochondrial [K02137]
- ATP5PD (121017895): ATP synthase subunit d, mitochondrial [K02138]
- BAD (121023947): bcl2-associated agonist of cell death [K02158]
- BAX (121018751): apoptosis regulator BAX isoform X1 [K02159]
- CASP3 (121039672): caspase-3 isoform X1 [K02187; EC 3.4.22.56]
- COX1 (26129872): cytochrome c oxidase subunit I [K02256; EC 7.1.1.9]
- COX2 (26129874): cytochrome c oxidase subunit II [K02261]
- COX3 (26129852): cytochrome c oxidase subunit III [K02262]
- COX4I1 (121009893): cytochrome c oxidase subunit 4 [K02263]
- COX4I2 (121012342): cytochrome c oxidase subunit 4 [K02263]
- COX5A (121042004): cytochrome c oxidase subunit 5a [K02264]
- 121016298: cytochrome c oxidase subunit 5b [K02265]
- COX5B (121016389): cytochrome c oxidase subunit 5b [K02265]
- 121028847: cytochrome c oxidase subunit 5b [K02265]
- COX6A1 (121010229): cytochrome c oxidase subunit 6a [K02266]
- COX6A2 (121022994): cytochrome c oxidase subunit 6a [K02266]
- COX6B1 (121011557): cytochrome c oxidase subunit 6b [K02267]
- 121019824: cytochrome c oxidase subunit 6b [K02267]
- COX6B2 (121023356): cytochrome c oxidase subunit 6b [K02267]
- 121025521: cytochrome c oxidase subunit 6b [K02267]
- COX6C (121042768): cytochrome c oxidase subunit 6c [K02268]
- COX7A1 (121011523): cytochrome c oxidase subunit 7a [K02270]
- COX7A2 (121029678): cytochrome c oxidase subunit 7a [K02270]
- COX7A2L (121044392): cytochrome c oxidase subunit 7a [K02270]
- COX7B (121025331): cytochrome c oxidase subunit 7b [K02271]
- COX7B2 (121036249): cytochrome c oxidase subunit 7b [K02271]
- 121012356: cytochrome c oxidase subunit 7c [K02272]
- COX7C (121013570): cytochrome c oxidase subunit 7c [K02272]
- COX8A (121023724): cytochrome c oxidase subunit 8 [K02273]
- NOTCH1 (121022839): neurogenic locus notch homolog protein 1 [K02599]
- PIK3R2 (121011002): phosphatidylinositol 3-kinase regulatory subunit beta [K02649]
- PIK3R1 (121014969): phosphatidylinositol 3-kinase regulatory subunit alpha isoform X1 [K02649]
- PIK3R3 (121027050): phosphatidylinositol 3-kinase regulatory subunit gamma [K02649]
- PSMA1 (121018175): proteasome subunit alpha type-1 isoform X1 [K02725; EC 3.4.25.1]
- PSMA2 (121028938): proteasome subunit alpha type-2 [K02726; EC 3.4.25.1]
- PSMA3 (121031828): proteasome subunit alpha type-3 [K02727; EC 3.4.25.1]
- PSMA4 (121042244): proteasome subunit alpha type-4 [K02728; EC 3.4.25.1]
- PSMA5 (121027626): proteasome subunit alpha type-5 [K02729; EC 3.4.25.1]
- PSMA6 (121031655): proteasome subunit alpha type-6 isoform X1 [K02730; EC 3.4.25.1]
- 121039007: 20S proteasome subunit alpha 1 [K02730; EC 3.4.25.1]
- PSMA7 (121020006): proteasome subunit alpha type-7 [K02731; EC 3.4.25.1]
- PSMA8 (121033067): proteasome subunit alpha-type 8 [K02731; EC 3.4.25.1]
- PSMB1 (121013159): proteasome subunit beta type-1 isoform X1 [K02732; EC 3.4.25.1]
- PSMB2 (121026160): proteasome subunit beta type-2 isoform X1 [K02734; EC 3.4.25.1]
- PSMB3 (121044889): proteasome subunit beta type-3 [K02735; EC 3.4.25.1]
- PSMB4 (121021093): proteasome subunit beta type-4 [K02736; EC 3.4.25.1]
- PSMB5 (121031504): proteasome subunit beta type-5 [K02737; EC 3.4.25.1]
- PSMB6 (121016051): proteasome subunit beta type-6 [K02738; EC 3.4.25.1]
- PSMB7 (121034971): proteasome subunit beta type-7 isoform X1 [K02739; EC 3.4.25.1]
- PSMD2 (121034081): 26S proteasome non-ATPase regulatory subunit 2 [K03028]
- PSMD4 (121021062): 26S proteasome non-ATPase regulatory subunit 4 isoform X1 [K03029]
- PSMD14 (121030609): 26S proteasome non-ATPase regulatory subunit 14 [K03030]
- PSMD8 (121011508): 26S proteasome non-ATPase regulatory subunit 8 [K03031]
- PSMD1 (121014448): 26S proteasome non-ATPase regulatory subunit 1 [K03032]
- PSMD3 (121044921): 26S proteasome non-ATPase regulatory subunit 3 isoform X1 [K03033]
- PSMD12 (121015294): 26S proteasome non-ATPase regulatory subunit 12 [K03035]
- PSMD11 (121017138): 26S proteasome non-ATPase regulatory subunit 11 [K03036]
- PSMD6 (121016766): 26S proteasome non-ATPase regulatory subunit 6 [K03037]
- PSMD7 (121009729): 26S proteasome non-ATPase regulatory subunit 7 [K03038]
- PSMD13 (121022775): 26S proteasome non-ATPase regulatory subunit 13 [K03039]
- PSMC2 (121028842): 26S proteasome regulatory subunit 7 [K03061]
- PSMC1 (121032180): 26S proteasome regulatory subunit 4 [K03062]
- PSMC4 (121011450): 26S proteasome regulatory subunit 6B isoform X1 [K03063]
- PSMC6 (121031768): 26S proteasome regulatory subunit 10B isoform X1 [K03064]
- PSMC3 (121043441): 26S proteasome regulatory subunit 6A [K03065]
- PSMC5 (121015264): 26S proteasome regulatory subunit 8 isoform X1 [K03066]
- GSK3B (121036286): glycogen synthase kinase-3 beta isoform X1 [K03083; EC 2.7.11.26]
- CSNK2A1 (121012365): casein kinase II subunit alpha [K03097; EC 2.7.11.1]
- CSNK2A2 (121045379): casein kinase II subunit alpha' [K03097; EC 2.7.11.1]
- CSNK2B (121022378): casein kinase II subunit beta [K03115]
- TNF (121022312): tumor necrosis factor [K03156]
- EIF2S1 (121031936): eukaryotic translation initiation factor 2 subunit 1 [K03237]
- 121011871: LOW QUALITY PROTEIN: heat shock cognate 71 kDa protein-like [K03283]
- HSPA1L (121022360): heat shock 70 kDa protein 1-like [K03283]
- 121025238: heat shock cognate 71 kDa protein-like [K03283]
- 121026457: heat shock 70 kDa protein 1 [K03283]
- 121026473: heat shock 70 kDa protein 1 [K03283]
- 121030939: LOW QUALITY PROTEIN: heat shock cognate 71 kDa protein-like [K03283]
- HSPA8 (121035557): heat shock cognate 71 kDa protein [K03283]
- 121036101: LOW QUALITY PROTEIN: heat shock cognate 71 kDa protein-like [K03283]
- ND1 (26129864): NADH dehydrogenase subunit 1 [K03878; EC 7.1.1.2]
- ND2 (26129867): NADH dehydrogenase subunit 2 [K03879; EC 7.1.1.2]
- ND3 (26129876): NADH dehydrogenase subunit 3 [K03880; EC 7.1.1.2]
- ND4 (26129855): NADH dehydrogenase subunit 4 [K03881; EC 7.1.1.2]
- ND4L (26129877): NADH dehydrogenase subunit 4L [K03882; EC 7.1.1.2]
- ND5 (26129880): NADH dehydrogenase subunit 5 [K03883; EC 7.1.1.2]
- ND6 (26129857): NADH dehydrogenase subunit 6 [K03884; EC 7.1.1.2]
- NDUFS1 (121030961): NADH-ubiquinone oxidoreductase 75 kDa subunit, mitochondrial [K03934; EC 7.1.1.2]
- NDUFS2 (121015474): NADH dehydrogenase [ubiquinone] iron-sulfur protein 2, mitochondrial [K03935; EC 7.1.1.2]
- NDUFS3 (121043437): NADH dehydrogenase [ubiquinone] iron-sulfur protein 3, mitochondrial [K03936; EC 7.1.1.2]
- NDUFS4 (121044517): NADH dehydrogenase [ubiquinone] iron-sulfur protein 4, mitochondrial isoform X1 [K03937]
- NDUFS5 (121026899): NADH dehydrogenase [ubiquinone] iron-sulfur protein 5 [K03938]
- NDUFS6 (121042216): NADH dehydrogenase [ubiquinone] iron-sulfur protein 6, mitochondrial [K03939]
- NDUFS7 (121021303): NADH dehydrogenase [ubiquinone] iron-sulfur protein 7, mitochondrial [K03940; EC 7.1.1.2]
- NDUFS8 (121023907): NADH dehydrogenase [ubiquinone] iron-sulfur protein 8, mitochondrial [K03941; EC 7.1.1.2]
- NDUFV1 (121023971): NADH dehydrogenase [ubiquinone] flavoprotein 1, mitochondrial [K03942; EC 7.1.1.2]
- NDUFV2 (121033178): NADH dehydrogenase [ubiquinone] flavoprotein 2, mitochondrial [K03943; EC 7.1.1.2]
- NDUFV3 (121035897): NADH dehydrogenase [ubiquinone] flavoprotein 3, mitochondrial isoform X1 [K03944]
- 121013658: NADH dehydrogenase (ubiquinone) 1 alpha subcomplex subunit 1 [K03945]
- NDUFA1 (121025390): NADH dehydrogenase [ubiquinone] 1 alpha subcomplex subunit 1 [K03945]
- NDUFA2 (121010824): NADH dehydrogenase [ubiquinone] 1 alpha subcomplex subunit 2 [K03946]
- NDUFA3 (121018850): NADH dehydrogenase [ubiquinone] 1 alpha subcomplex subunit 3 isoform X1 [K03947]
- 121031307: NADH dehydrogenase (ubiquinone) 1 alpha subcomplex subunit 3 [K03947]
- 121026766: NADH dehydrogenase (ubiquinone) 1 alpha subcomplex subunit 4 [K03948]
- 121026789: NADH dehydrogenase (ubiquinone) 1 alpha subcomplex subunit 4 [K03948]
- COXFA4L2 (121040888): NADH dehydrogenase [ubiquinone] 1 alpha subcomplex subunit 4-like 2 [K03948]
- NDUFA5 (121028407): NADH dehydrogenase [ubiquinone] 1 alpha subcomplex subunit 5 isoform X1 [K03949]
- NDUFA6 (121040247): NADH dehydrogenase [ubiquinone] 1 alpha subcomplex subunit 6 [K03950]
- NDUFA7 (121013887): NADH dehydrogenase [ubiquinone] 1 alpha subcomplex subunit 7 [K03951]
- NDUFA8 (121034940): NADH dehydrogenase [ubiquinone] 1 alpha subcomplex subunit 8 [K03952]
- NDUFA9 (121022026): NADH dehydrogenase [ubiquinone] 1 alpha subcomplex subunit 9, mitochondrial [K03953]
- NDUFA10 (121014343): NADH dehydrogenase [ubiquinone] 1 alpha subcomplex subunit 10, mitochondrial isoform X1 [K03954]
- NDUFAB1 (121019380): acyl carrier protein, mitochondrial [K03955]
- 121044712: NADH dehydrogenase (ubiquinone) 1 alpha/beta subcomplex 1, acyl-carrier protein [K03955]
- NDUFA11 (121021313): NADH dehydrogenase [ubiquinone] 1 alpha subcomplex subunit 11 [K03956]
- 121017835: NADH dehydrogenase (ubiquinone) 1 beta subcomplex subunit 1 [K03957]
- NDUFB1 (121032405): NADH dehydrogenase [ubiquinone] 1 beta subcomplex subunit 1 [K03957]
- 121033545: NADH dehydrogenase (ubiquinone) 1 beta subcomplex subunit 1 [K03957]
- NDUFB2 (121028242): NADH dehydrogenase [ubiquinone] 1 beta subcomplex subunit 2, mitochondrial [K03958]
- NDUFB3 (121030905): NADH dehydrogenase [ubiquinone] 1 beta subcomplex subunit 3 isoform X1 [K03959]
- NDUFB4 (121036296): NADH dehydrogenase [ubiquinone] 1 beta subcomplex subunit 4 isoform X1 [K03960]
- NDUFB5 (121034026): NADH dehydrogenase [ubiquinone] 1 beta subcomplex subunit 5, mitochondrial isoform X1 [K03961]
- NDUFB6 (121034562): NADH dehydrogenase [ubiquinone] 1 beta subcomplex subunit 6 [K03962]
- NDUFB7 (121024689): NADH dehydrogenase [ubiquinone] 1 beta subcomplex subunit 7 [K03963]
- NDUFB8 (121037114): NADH dehydrogenase [ubiquinone] 1 beta subcomplex subunit 8, mitochondrial isoform X1 [K03964]
- NDUFB9 (121042958): NADH dehydrogenase [ubiquinone] 1 beta subcomplex subunit 9 isoform X1 [K03965]
- NDUFB10 (121019699): NADH dehydrogenase [ubiquinone] 1 beta subcomplex subunit 10 [K03966]
- NDUFC1 (121029544): NADH dehydrogenase [ubiquinone] 1 subunit C1, mitochondrial [K03967]
- NDUFC2 (121039342): NADH dehydrogenase [ubiquinone] 1 subunit C2 [K03968]
- C5 (121034914): complement C5 [K03994]
- C6 (121044119): complement component C6 [K03995]
- C7 (121044092): complement component C7 isoform X1 [K03996]
- C8A (121027202): complement component C8 alpha chain [K03997]
- C8B (121027201): complement component C8 beta chain isoform X1 [K03998]
- C8G (121020262): complement component C8 gamma chain isoform X1 [K03999]
- C9 (121043895): complement component C9 [K04000]
- PRKACA (121014090): LOW QUALITY PROTEIN: cAMP-dependent protein kinase catalytic subunit alpha [K04345; EC 2.7.11.11]
- PRKACB (121027378): cAMP-dependent protein kinase catalytic subunit beta isoform X1 [K04345; EC 2.7.11.11]
- PPP3CA (121031929): serine/threonine-protein phosphatase 2B catalytic subunit alpha isoform isoform X1 [K04348; EC 3.1.3.16]
- PPP3CB (121036791): serine/threonine-protein phosphatase 2B catalytic subunit beta isoform isoform X1 [K04348; EC 3.1.3.16]
- PPP3CC (121039877): serine/threonine-protein phosphatase 2B catalytic subunit gamma isoform isoform X1 [K04348; EC 3.1.3.16]
- MAPK3 (121022226): mitogen-activated protein kinase 3 [K04371; EC 2.7.11.24]
- MAPK1 (121023018): mitogen-activated protein kinase 1 [K04371; EC 2.7.11.24]
- ATF4 (121040318): cyclic AMP-dependent transcription factor ATF-4 [K04374]
- IL1A (121044461): interleukin-1 alpha isoform X1 [K04383]
- RAC1 (121017559): ras-related C3 botulinum toxin substrate 1 isoform X1 [K04392]
- CASP9 (121021539): caspase-9 isoform X1 [K04399; EC 3.4.22.62]
- MAPK9 (121010516): mitogen-activated protein kinase 9 isoform X1 [K04440; EC 2.7.11.24]
- MAPK10 (121033019): mitogen-activated protein kinase 10 isoform X1 [K04440; EC 2.7.11.24]
- MAPK8 (121036923): mitogen-activated protein kinase 8 isoform X1 [K04440; EC 2.7.11.24]
- MAPK11 (121024845): mitogen-activated protein kinase 11 [K04441; EC 2.7.11.24]
- MAPK14 (121029354): mitogen-activated protein kinase 14 isoform X1 [K04441; EC 2.7.11.24]
- MAPK13 (121029356): mitogen-activated protein kinase 13 isoform X1 [K04441; EC 2.7.11.24]
- MAPK12 (121040120): mitogen-activated protein kinase 12 [K04441; EC 2.7.11.24]
- ATF2 (121030728): cyclic AMP-dependent transcription factor ATF-2 isoform X1 [K04450]
- DDIT3 (121040880): DNA damage-inducible transcript 3 protein [K04452]
- IL1B (121044460): interleukin-1 beta [K04519]
- SOD1 (121036018): superoxide dismutase [Cu-Zn] [K04565; EC 1.15.1.1]
- 121020796: caspase 12 [K04741; EC 3.4.22.-]
- CACNA1B (121020286): voltage-dependent N-type calcium channel subunit alpha-1B [K04849]
- CACNA1C (121022112): voltage-dependent L-type calcium channel subunit alpha-1C isoform X1 [K04850]
- CACNA1D (121016834): voltage-dependent L-type calcium channel subunit alpha-1D isoform X1 [K04851]
- CACNA1F (121026060): voltage-dependent L-type calcium channel subunit alpha-1F isoform X1 [K04853]
- CACNA1S (121021720): voltage-dependent L-type calcium channel subunit alpha-1S isoform X1 [K04857]
- ITPR1 (121041326): inositol 1,4,5-trisphosphate receptor type 1 isoform X1 [K04958]
- ITPR2 (121038795): inositol 1,4,5-trisphosphate receptor type 2 isoform X1 [K04959]
- ITPR3 (121029298): inositol 1,4,5-trisphosphate receptor type 3 isoform X1 [K04960]
- RYR1 (121011339): ryanodine receptor 1 [K04961]
- RYR2 (121023156): ryanodine receptor 2 isoform X1 [K04962]
- RYR3 (121041441): ryanodine receptor 3 [K04963]
- GRIN1 (121020230): glutamate receptor ionotropic, NMDA 1 isoform X1 [K05208]
- GRIN2A (121019534): glutamate receptor ionotropic, NMDA 2A [K05209]
- GRIN2B (121038896): glutamate receptor ionotropic, NMDA 2B [K05210]
- GRIN2C (121017884): glutamate receptor ionotropic, NMDA 2C isoform X1 [K05211]
- GRIN2D (121018883): glutamate receptor ionotropic, NMDA 2D [K05212]
- GRIN3A (121034768): glutamate receptor ionotropic, NMDA 3A isoform X1 [K05213]
- GRIN3B (121021379): glutamate receptor ionotropic, NMDA 3B [K05214]
- IL6 (121028638): interleukin-6 isoform X1 [K05405]
- PRNP (121012448): major prion protein [K05634]
- LAMC1 (121011824): laminin subunit gamma-1 [K05635]
- FYN (121029911): tyrosine-protein kinase Fyn isoform X1 [K05703; EC 2.7.10.2]
- VDAC1 (121010701): voltage-dependent anion-selective channel protein 1 [K05862]
- 121019463: ADP\/ATP translocase 2-like [K05863]
- 121024502: ADP\/ATP translocase 3-like [K05863]
- SLC25A5 (121025397): ADP/ATP translocase 2 [K05863]
- SLC25A31 (121029907): ADP/ATP translocase 4 [K05863]
- SLC25A4 (121039687): ADP/ATP translocase 1 [K05863]
- CREB1 (121030974): cyclic AMP-responsive element-binding protein 1 isoform X1 [K05870]
- PRKCD (121016847): protein kinase C delta type [K06068; EC 2.7.11.13]
- PPP3R1 (121019078): calcineurin subunit B type 1 isoform X1 [K06268]
- PPP3R2 (121034769): calcineurin subunit B type 2 [K06268]
- CAV1 (121028448): caveolin-1 isoform X1 [K06278]
- NCAM1 (121035396): neural cell adhesion molecule 1 isoform X1 [K06491]
- NCAM2 (121036060): neural cell adhesion molecule 2 isoform X1 [K06491]
- ADRM1 (121020003): proteasomal ubiquitin receptor ADRM1 [K06691]
- PSMD9 (121010360): 26S proteasome non-ATPase regulatory subunit 9 [K06693]
- TUBAL3 (121014875): tubulin alpha chain-like 3 [K07374]
- 121021590: tubulin alpha-8 chain-like [K07374]
- TUBA8 (121022084): tubulin alpha-8 chain [K07374]
- TUBA4A (121031099): tubulin alpha-4A chain [K07374]
- 121038622: tubulin alpha-1B chain [K07374]
- 121038623: tubulin alpha-1A chain [K07374]
- 121038624: tubulin alpha-1C chain [K07374]
- MC1R (121009986): uncharacterized protein LOC121009986 [K07375]
- TUBB1 (121019953): tubulin beta-1 chain isoform X1 [K07375]
- TUBB4B (121020288): tubulin beta-4B chain [K07375]
- TUBB2B (121020299): tubulin beta-2B chain [K07375]
- TUBB2A (121020564): tubulin beta-2A chain [K07375]
- TUBB4A (121021542): tubulin beta-4A chain [K07375]
- TUBB (121023080): tubulin beta chain [K07375]
- TUBB6 (121033206): tubulin beta-6 chain isoform X1 [K07375]
- RAC2 (121040395): ras-related C3 botulinum toxin substrate 2 isoform X1 [K07860]
- CYBA (121009924): cytochrome b-245 light chain [K08009]
- NCF2 (121011829): neutrophil cytosol factor 2 [K08010]
- NCF1 (121017757): neutrophil cytosol factor 1 isoform X1 [K08011]
- NCF4 (121040404): neutrophil cytosol factor 4 isoform X1 [K08012]
- CYCS (121028606): cytochrome c [K08738]
- 121030343: cytochrome c [K08738]
- 121034013: cytochrome c [K08738]
- 121034919: cytochrome c [K08738]
- EIF2AK3 (121044477): eukaryotic translation initiation factor 2-alpha kinase 3 isoform X1 [K08860; EC 2.7.11.1]
- CREB5 (121028557): cyclic AMP-responsive element-binding protein 5 isoform X1 [K09047]
- CREB3L4 (121015682): cyclic AMP-responsive element-binding protein 3-like protein 4 isoform X1 [K09048]
- CREB3L3 (121021362): cyclic AMP-responsive element-binding protein 3-like protein 3 isoform X1 [K09048]
- CREB3L2 (121028276): cyclic AMP-responsive element-binding protein 3-like protein 2 isoform X1 [K09048]
- CREB3 (121034643): cyclic AMP-responsive element-binding protein 3 [K09048]
- CREB3L1 (121043476): cyclic AMP-responsive element-binding protein 3-like protein 1 [K09048]
- ATF6B (121022388): cyclic AMP-dependent transcription factor ATF-6 beta isoform X1 [K09049]
- EGR1 (121010768): early growth response protein 1 [K09203]
- HSPA5 (121034988): endoplasmic reticulum chaperone BiP [K09490; EC 5.6.1.10]
- STIP1 (121023939): stress-induced-phosphoprotein 1 [K09553]
- PPIF (121036853): peptidyl-prolyl cis-trans isomerase F, mitochondrial isoform X1 [K09565; EC 5.2.1.8]
- KIF5B (121014641): kinesin-1 heavy chain [K10396; EC 5.6.1.3]
- KIF5C (121030544): kinesin heavy chain [K10396; EC 5.6.1.3]
- KIF5A (121040872): kinesin heavy chain isoform X1 [K10396; EC 5.6.1.3]
- KLC3 (121018608): kinesin light chain 3 [K10407]
- KLC2 (121023858): kinesin light chain 2 [K10407]
- KLC4 (121029473): kinesin light chain 4 [K10407]
- KLC1 (121032335): kinesin light chain 1 isoform X1 [K10407]
- SEM1 (121028710): 26S proteasome complex subunit SEM1 [K10881]
- NDUFB11 (121026083): NADH dehydrogenase [ubiquinone] 1 beta subcomplex subunit 11, mitochondrial [K11351]
- 121037531: NADH dehydrogenase (ubiquinone) 1 alpha subcomplex subunit 12 [K11352]
- NDUFA12 (121040597): NADH dehydrogenase [ubiquinone] 1 alpha subcomplex subunit 12 [K11352]
- NDUFA13 (121011065): NADH dehydrogenase [ubiquinone] 1 alpha subcomplex subunit 13 [K11353]
- CCL5 (121017100): C-C motif chemokine 5 [K12499]
- CAV2 (121028449): caveolin-2 isoform X1 [K12958]
- CAV3 (121041311): caveolin-3 [K12959]
- VDAC2 (121036822): voltage-dependent anion-selective channel protein 2 [K15040]
- VDAC3 (121012552): voltage-dependent anion-selective channel protein 3 isoform X1 [K15041]
- MCU (121036774): calcium uniporter protein, mitochondrial isoform X1 [K20858]
- CYBB (121026003): cytochrome b-245 heavy chain [K21421; EC 1.-.-.-]
